Glycolysis in Agarivorans gilvus WH0801

Genome GCF_001420915.1 (Gammaproteobacteria); 11 of 18 orthologous groups present.

- Glk, Glucokinase (COG0837; EC 2.7.1.2): AR383_RS01265 (WP_055731492.1, 321 aa)
  D-glucose + ATP = D-glucose 6-phosphate + ADP + H(+)
- Pgi, Glucose-6-phosphate isomerase (COG0166; EC 5.3.1.9): AR383_RS12565 (WP_055733450.1, 550 aa)
  alpha-D-glucose 6-phosphate = beta-D-fructose 6-phosphate
- PfkA, 6-phosphofructokinase, ATP- or PPi-dependent (COG0205; EC 2.7.1.11;EC 2.7.1.90): AR383_RS03930 (WP_055731952.1, 320 aa)
  beta-D-fructose 6-phosphate + ATP = beta-D-fructose 1,6-bisphosphate + ADP + H(+); beta-D-fructose 6-phosphate + diphosphate = beta-D-fructose 1,6-bisphosphate + phosphate + H(+)
- RbsK, 6-phosphofructokinase, ribokinase family (COG0524; EC 2.7.1.11): AR383_RS00630 (WP_055731375.1, 433 aa), AR383_RS03545 (WP_055731882.1, 302 aa), AR383_RS11435 (WP_055733263.1, 312 aa), AR383_RS12110 (WP_232304737.1, 272 aa), AR383_RS16770 (WP_055734166.1, 328 aa)
  beta-D-fructose 6-phosphate + ATP = beta-D-fructose 1,6-bisphosphate + ADP + H(+)
- Fba, Fructose bisphosphate aldolase, class II (COG0191; EC 4.1.2.13): AR383_RS08435 (WP_055732729.1, 358 aa)
  beta-D-fructose 1,6-bisphosphate = D-glyceraldehyde 3-phosphate + dihydroxyacetone phosphate
- TpiA, Triosephosphate isomerase (COG0149; EC 5.3.1.1): AR383_RS02410 (WP_055731694.1, 250 aa)
  D-glyceraldehyde 3-phosphate = dihydroxyacetone phosphate
- GapA, Glyceraldehyde-3-phosphate dehydrogenase (COG0057; EC 1.2.1.12): AR383_RS02935 (WP_055731782.1, 331 aa), AR383_RS08445 (WP_055732731.1, 341 aa), AR383_RS19500 (WP_055734636.1, 336 aa)
  D-glyceraldehyde 3-phosphate + phosphate + NAD(+) = (2R)-3-phospho-glyceroyl phosphate + NADH + H(+)
- Pgk, 3-phosphoglycerate kinase (COG0126; EC 2.7.2.3): AR383_RS08440 (WP_055732730.1, 387 aa)
  (2R)-3-phosphoglycerate + ATP = (2R)-3-phospho-glyceroyl phosphate + ADP
- GpmI, Phosphoglycerate mutase, BPG-independent (COG0696; EC 5.4.2.12): AR383_RS10000 (WP_055732996.1, 510 aa)
  (2R)-2-phosphoglycerate = (2R)-3-phosphoglycerate
- Eno, Enolase (COG0148; EC 4.2.1.11): AR383_RS06230 (WP_055732350.1, 433 aa)
  (2R)-2-phosphoglycerate = phosphoenolpyruvate + H2O
- PykF, Pyruvate kinase (COG0469; EC 2.7.1.40): AR383_RS08545 (WP_055732749.1, 470 aa), AR383_RS12650 (WP_055733464.1, 478 aa)
  pyruvate + ATP = phosphoenolpyruvate + ADP + H(+)
Not found in this genome: Hxk (COG5026), OxdD (COG2140), Pfk2 (COG4809), Fba1 (COG3588), FbaB (COG1830), GpmA (COG0588), ApgM (COG3635)
